Solute transport > carrier-mediated transport > MFS superfamily
Zostera marina, MapMan bin assignment (PLAZA 5.0)

Identifier: 24.2.2
Parent bin: Solute transport > carrier-mediated transport
Child terms with annotated genes: Solute transport > carrier-mediated transport > MFS superfamily > SP family (27); Solute transport > carrier-mediated transport > MFS superfamily > nitrate transporter (NRT2) (1); Solute transport > carrier-mediated transport > MFS superfamily > N-acetylglucosamine transporter (NGT) (1); Solute transport > carrier-mediated transport > MFS superfamily > organic anion transporter (OATP) (1); Solute transport > carrier-mediated transport > MFS superfamily > iron-regulated metal cation transporter (FPN) (2); Solute transport > carrier-mediated transport > MFS superfamily > ATP:ADP antiporter (NTT) (3); Solute transport > carrier-mediated transport > MFS superfamily > molybdate anion transporter (MOT2) (2); Solute transport > carrier-mediated transport > MFS superfamily > anion transporter (Fabaceae-N70) (11); Solute transport > carrier-mediated transport > MFS superfamily > solute transporter (UNE2) (2); Solute transport > carrier-mediated transport > MFS superfamily > DHA-1 family (8); Solute transport > carrier-mediated transport > MFS superfamily > OCT family (6); Solute transport > carrier-mediated transport > MFS superfamily > sugar transporter (SUT/SUC) (24); Solute transport > carrier-mediated transport > MFS superfamily > small solute transporter (BT1) (7); Solute transport > carrier-mediated transport > MFS superfamily > phosphate transporter (PHT1) (8); Solute transport > carrier-mediated transport > MFS superfamily > phosphate transporter (PHT4) (4); Solute transport > carrier-mediated transport > MFS superfamily > organic phosphate/glycerol-3-phosphate permease (G3P) (3); Solute transport > carrier-mediated transport > MFS superfamily > anion transporter (NRT1/PTR) (35)

Solute transport > carrier-mediated transport > MFS superfamily > SP family (27):
Zosma01g07160, Zosma01g09620, Zosma01g11670, Zosma01g12720, Zosma01g13920, Zosma01g25520, Zosma01g26070, Zosma01g26940, Zosma02g01360, Zosma02g25600, Zosma03g01830, Zosma03g05480, Zosma03g32400, Zosma04g04950, Zosma04g21540, Zosma04g23240, Zosma05g04760, Zosma05g18190, Zosma05g23290, Zosma05g25220, Zosma06g00300, Zosma06g14480, Zosma06g20740, Zosma06g22820, Zosma06g29100,
Zosma19g00240, Zosma19g00260

Solute transport > carrier-mediated transport > MFS superfamily > nitrate transporter (NRT2) (1):
- Zosma01g03410

Solute transport > carrier-mediated transport > MFS superfamily > N-acetylglucosamine transporter (NGT) (1):
Zosma02g06540

Solute transport > carrier-mediated transport > MFS superfamily > organic anion transporter (OATP) (1):
Zosma06g02730

Solute transport > carrier-mediated transport > MFS superfamily > iron-regulated metal cation transporter (FPN) (2):
Zosma02g21890 Zosma04g16840

Solute transport > carrier-mediated transport > MFS superfamily > ATP:ADP antiporter (NTT) (3):
- Zosma05g07480
- Zosma01g06040
- Zosma03g32870

Solute transport > carrier-mediated transport > MFS superfamily > molybdate anion transporter (MOT2) (2):
- Zosma01g26280
- Zosma05g33730

Solute transport > carrier-mediated transport > MFS superfamily > anion transporter (Fabaceae-N70) (11):
Zosma03g03530 Zosma03g04470 Zosma04g05750 Zosma04g06040 Zosma04g16960 Zosma04g22060 Zosma04g23160 Zosma05g28290 Zosma06g02040 Zosma06g25650 Zosma06g25670

Solute transport > carrier-mediated transport > MFS superfamily > solute transporter (UNE2) (2):
Zosma03g33870, Zosma01g26950

Solute transport > carrier-mediated transport > MFS superfamily > DHA-1 family (8):
- Zosma01g20000
- Zosma03g26450
- Zosma04g22900
- Zosma05g31980
- Zosma06g18000
- Zosma06g21860
- Zosma06g21870
- Zosma06g21880

Solute transport > carrier-mediated transport > MFS superfamily > OCT family (6):
Zosma01g00880, Zosma01g02720, Zosma03g06770, Zosma03g22550, Zosma04g18040, Zosma05g03460

Solute transport > carrier-mediated transport > MFS superfamily > sugar transporter (SUT/SUC) (24):
Zosma136g00030, Zosma03g24650, Zosma525g00060, Zosma136g00020, Zosma525g00050, Zosma276g00090, Zosma06g02790, Zosma525g00070, Zosma525g00020, Zosma276g00040, Zosma136g00040, Zosma04g01680, Zosma04g01630, Zosma276g00030, Zosma04g01690, Zosma276g00020, Zosma04g01640, Zosma276g00080, Zosma05g29220, Zosma04g01670, Zosma136g00100, Zosma525g00010, Zosma276g00070, Zosma136g00050

Solute transport > carrier-mediated transport > MFS superfamily > small solute transporter (BT1) (7):
Zosma06g15920, Zosma01g04320, Zosma06g29580, Zosma06g26370, Zosma04g16700, Zosma06g20110, Zosma06g15910

Solute transport > carrier-mediated transport > MFS superfamily > phosphate transporter (PHT1) (8):
- Zosma03g01820
- Zosma03g01810
- Zosma04g20100
- Zosma04g05090
- Zosma05g32160
- Zosma06g29300
- Zosma06g17710
- Zosma01g24550

Solute transport > carrier-mediated transport > MFS superfamily > phosphate transporter (PHT4) (4):
- Zosma01g11010
- Zosma01g23910
- Zosma01g35960
- Zosma01g40920

Solute transport > carrier-mediated transport > MFS superfamily > organic phosphate/glycerol-3-phosphate permease (G3P) (3):
Zosma02g05580, Zosma02g17670, Zosma06g26820

Solute transport > carrier-mediated transport > MFS superfamily > anion transporter (NRT1/PTR) (35):
- Zosma06g23450
- Zosma06g27820
- Zosma02g21470
- Zosma02g19520
- Zosma06g26270
- Zosma06g01140
- Zosma01g10470
- Zosma06g09380
- Zosma01g02400
- Zosma03g20820
- Zosma18g00050
- Zosma02g19530
- Zosma03g27430
- Zosma597g00010
- Zosma06g23460
- Zosma04g17500
- Zosma02g20490
- Zosma04g01430
- Zosma01g38560
- Zosma03g17750
- Zosma06g13490
- Zosma05g22910
- Zosma01g34100
- Zosma352g00010
- Zosma05g11440
- Zosma406g00010
- Zosma02g05560
- Zosma05g05580
- Zosma05g10430
- Zosma18g00290
- Zosma05g30090
- Zosma02g03340
- Zosma15g00250
- Zosma06g28780
- Zosma06g27830
